One subsystem of EMBL GEMs Bradyrhizobium erythrophlei GAS401, a genome-scale metabolic model of Bradyrhizobium erythrophlei GAS401: 4 reactions and 4 genes.
The model file names no subsystems; reactions are grouped by the subsystem or pathway that their identifiers have in BiGG, VMH, KEGG or MetaCyc, so a group may be only a fragment of its pathway.

1. Adenylate kinase (d form)
   DAMP + DATP <-> 2 DADP  (cytosol)
   Genes: WP_072816726.1 or WP_072823633.1

2. Adenylate kinase
   CMP + CTP <-> 2 CDP  (cytosol)
   Genes: WP_072816726.1

3. Adenylate kinase
   CTP + DCMP <-> CDP + DCDP  (cytosol)
   Genes: WP_072816726.1

4. Sulfate adenylyltransferase, EC 2.7.7.4
   ATP + H+ + Sulfate -> Adenosine 5'-phosphosulfate + Diphosphate  (cytosol)
   Genes: WP_072822048.1 and WP_072822049.1

Subsystem: Nucleotides